Cellulophaga lytica DAU203
==========================

Carbohydrate-active enzymes of this genome, by CAZy family (locus or protein name [GenBank protein]).
Taxonomy ID: 979
Lineage: cellular organisms; Bacteria; Pseudomonadati; FCB group; Bacteroidota/Chlorobiota group; Bacteroidota; Flavobacteriia; Flavobacteriales; Flavobacteriaceae; Cellulophaga
Glycoside Hydrolases (GH) in 61 proteins; GlycosylTransferases (GT) in 39 proteins; Polysaccharide Lyases (PL) in 7 proteins; Carbohydrate Esterases (CE) in 5 proteins; Carbohydrate-Binding Modules (CBM) in 13 proteins

GH2
  A5M85_02115 [APU09125.1]
  A5M85_12495 [APU11071.1]
  A5M85_02210 [APU09143.1]
  A5M85_09490 [APU10505.1]
  A5M85_02225 [APU09146.1]
GH3
  A5M85_06890 [APU10017.1]
  A5M85_01220 [APU11965.1]
  A5M85_04110 [APU09495.1]
  A5M85_13795 [APU11312.1]
  A5M85_16965 [APU12090.1]
GH5
  A5M85_01365 [APU08986.1]
  A5M85_06630 [APU09967.1]
GH5+PL31+CBM113
  A5M85_05245 [APU09708.1]
GH13
  A5M85_12770 [APU11119.1]
  A5M85_12780 [APU11121.1]
GH15
  A5M85_13450 [APU11248.1]
GH16
  A5M85_02315 [APU09161.1]
  A5M85_15080 [APU11558.1]
  A5M85_02270 [APU09154.1]
  A5M85_15350 [APU11606.1]
  A5M85_02250 [APU09150.1]
  A5M85_11845 [APU10951.1]
GH20
  A5M85_00320 [APU08787.1]
  A5M85_12185 [APU11015.1]
GH23
  A5M85_00855 [APU08888.1]
GH23+CBM50+CBM50
  A5M85_07185 [APU10073.1]
GH27
  A5M85_12410 [APU11057.1]
GH28
  A5M85_02260 [APU09152.1]
GH29
  A5M85_02300 [APU09158.1]
  A5M85_02290 [APU09156.1]
  A5M85_02335 [APU09165.1]
GH43+CBM6
  A5M85_02285 [APU11972.1]
GH63
  A5M85_03605 [APU11982.1]
GH65
  A5M85_12785 [APU11122.1]
GH73+CBM50
  A5M85_03525 [APU09383.1]
GH82
  A5M85_13605 (fragment) [APU11277.1]
  A5M85_15160 [APU11574.1]
  A5M85_13600 (fragment) [APU11276.1]
  A5M85_12470 [APU11068.1]
  A5M85_12475 [APU11069.1]
GH86
  A5M85_02235 [APU11970.1]
GH92
  A5M85_12190 [APU11016.1]
  A5M85_12205 [APU11019.1]
GH109
  A5M85_13055 [APU11172.1]
GH110
  A5M85_12500 [APU12054.1]
  A5M85_12325 [APU11042.1]
GH113
  A5M85_04415 [APU09554.1]
GH117
  A5M85_02120 [APU09126.1]
  A5M85_02275 [APU09155.1]
GH127
  A5M85_09475 [APU10503.1]
GH129
  A5M85_09495 [APU10506.1]
GH130
  A5M85_06600 [APU09962.1]
GH144
  A5M85_06880 [APU10015.1]
  A5M85_06885 [APU10016.1]
GH150
  A5M85_12385 [APU11052.1]
  A5M85_12315 [APU11040.1]
GH171
  A5M85_11490 [APU10882.1]
GH173
  A5M85_06605 [APU12006.1]
  A5M85_06595 [APU09961.1]
GT2
  A5M85_04450 [APU09560.1]
  A5M85_05360 [APU09728.1]
  A5M85_14630 [APU11472.1]
  A5M85_14470 [APU11440.1]
  A5M85_03375 [APU09358.1]
  A5M85_04445 [APU09559.1]
  A5M85_13920 [APU11336.1]
  A5M85_17145 [APU11941.1]
  A5M85_10915 [APU10771.1]
  A5M85_13555 [APU11267.1]
  A5M85_06615 [APU09964.1]
  A5M85_00275 [APU08778.1]
  A5M85_14585 [APU11463.1]
  A5M85_04395 [APU09550.1]
  A5M85_00400 [APU11959.1]
GT4
  A5M85_13915 [APU11335.1]
  A5M85_13945 [APU11340.1]
  A5M85_00395 [APU08801.1]
  A5M85_07290 [APU10093.1]
  A5M85_13930 [APU11338.1]
  A5M85_13935 [APU11339.1]
  A5M85_07315 [APU10098.1]
  A5M85_13900 [APU11332.1]
  A5M85_13800 [APU11313.1]
GT5
  A5M85_05700 (fragment) [APU09790.1]
GT9
  A5M85_07350 (fragment) [APU10105.1]
GT19
  A5M85_04285 [APU09530.1]
GT20
  A5M85_13445 [APU11247.1]
GT28
  A5M85_10610 [APU10713.1]
GT30
  A5M85_08540 [APU10328.1]
GT51
  A5M85_06095 [APU09866.1]
  A5M85_02595 [APU09212.1]
  A5M85_07585 [APU10150.1]
GT119
  A5M85_04255 [APU09524.1]
  A5M85_10605 [APU10712.1]
GT121
  A5M85_07300 [APU10095.1]
GTnc
  A5M85_14395 [APU11425.1]
  A5M85_06635 [APU09968.1]
  A5M85_15605 [APU11650.1]
PL6
  A5M85_01520 [APU09015.1]
PL7
  A5M85_01545 [APU09020.1]
PL8
  A5M85_07305 [APU10096.1]
PL9
  A5M85_13075 [APU11176.1]
PL12
  A5M85_07310 [APU10097.1]
PL17
  A5M85_01525 [APU09016.1]
CE2
  A5M85_10070 [APU10613.1]
CE6
  A5M85_08255 [APU10276.1]
CE11
  A5M85_15770 [APU12083.1]
CE14
  A5M85_16585 [APU11839.1]
CE20
  A5M85_12330 [APU11043.1]
CBM13
  A5M85_16425 [APU11808.1]
CBM50
  A5M85_00910 [APU08897.1]
CBM50+CBM50+CBM50+CBM50+CBM50
  A5M85_01140 [APU08942.1]
CBM98+CBM48+GH13
  A5M85_12820 [APU11129.1]
CBM99+CBM99
  A5M85_02230 [APU09147.1]
CBM103+GH16
  A5M85_16970 [APU11910.1]
CBMnc+CBM6+CBM6
  A5M85_16435 [APU11810.1]